# Ribosome - Moraxella nasibovis
KEGG pathway mnj03010
Organism: Moraxella nasibovis (Prokaryotes > Bacteria > other Gammaproteobacteria > Moraxella)
The steps and any description are KEGG's general ones. This genome's genes are matched to them by orthology.
Class: Genetic Information Processing > Translation

Genes
  LU290_00135: 16S ribosomal RNA [K01977]
  LU290_01865: 16S ribosomal RNA [K01977]
  LU290_08575: 16S ribosomal RNA [K01977]
  LU290_09955: 16S ribosomal RNA [K01977]
  LU290_00150: 23S ribosomal RNA [K01980]
  LU290_01880: 23S ribosomal RNA [K01980]
  LU290_08560: 23S ribosomal RNA [K01980]
  LU290_09940: 23S ribosomal RNA [K01980]
  rrf (LU290_00155): 5S ribosomal RNA [K01985]
  rrf (LU290_01885): 5S ribosomal RNA [K01985]
  rrf (LU290_08555): 5S ribosomal RNA [K01985]
  rrf (LU290_09935): 5S ribosomal RNA [K01985]
  rpsA (LU290_04015): 30S ribosomal protein S1 [K02945]
  rpsB (LU290_01940): 30S ribosomal protein S2 [K02967]
  rpsD (LU290_08780): 30S ribosomal protein S4 [K02986]
  rpsE (LU290_08815): 30S ribosomal protein S5 [K02988]
  rpsF (LU290_03800): 30S ribosomal protein S6 [K02990]
  rpsG (LU290_09370): 30S ribosomal protein S7 [K02992]
  rpsH (LU290_08830): 30S ribosomal protein S8 [K02994]
  rpsI (LU290_06485): 30S ribosomal protein S9 [K02996]
  rpsJ (LU290_08905): 30S ribosomal protein S10 [K02946]
  rpsK (LU290_08785): 30S ribosomal protein S11 [K02948]
  rpsL (LU290_09375): 30S ribosomal protein S12 [K02950]
  rpsM (LU290_08790): 30S ribosomal protein S13 [K02952]
  rpsN (LU290_08835): 30S ribosomal protein S14 [K02954]
  rpsO (LU290_00730): 30S ribosomal protein S15 [K02956]
  rpsP (LU290_01660): 30S ribosomal protein S16 [K02959]
  rpsQ (LU290_08855): 30S ribosomal protein S17 [K02961]
  rpsR (LU290_03805): 30S ribosomal protein S18 [K02963]
  rpsS (LU290_08880): 30S ribosomal protein S19 [K02965]
  rpsT (LU290_04290): 30S ribosomal protein S20 [K02968]
  rpsU (LU290_07720): 30S ribosomal protein S21 [K02970]
  rplA (LU290_01190): 50S ribosomal protein L1 [K02863]
  rplB (LU290_08885): 50S ribosomal protein L2 [K02886]
  rplC (LU290_08900): 50S ribosomal protein L3 [K02906]
  rplD (LU290_08895): 50S ribosomal protein L4 [K02926]
  rplE (LU290_08840): 50S ribosomal protein L5 [K02931]
  rplF (LU290_08825): 50S ribosomal protein L6 [K02933]
  rplI (LU290_03810): 50S ribosomal protein L9 [K02939]
  rplJ (LU290_01195): 50S ribosomal protein L10 [K02864]
  rplK (LU290_01185): 50S ribosomal protein L11 [K02867]
  rplL (LU290_01200): 50S ribosomal protein L7/L12 [K02935]
  rplM (LU290_06480): 50S ribosomal protein L13 [K02871]
  rplN (LU290_08850): 50S ribosomal protein L14 [K02874]
  rplO (LU290_08805): 50S ribosomal protein L15 [K02876]
  rplP (LU290_08865): 50S ribosomal protein L16 [K02878]
  rplQ (LU290_08770): 50S ribosomal protein L17 [K02879]
  rplR (LU290_08820): 50S ribosomal protein L18 [K02881]
  rplS (LU290_01675): 50S ribosomal protein L19 [K02884]
  rplT (LU290_10065): 50S ribosomal protein L20 [K02887]
  rplU (LU290_06785): 50S ribosomal protein L21 [K02888]
  rplV (LU290_08875): 50S ribosomal protein L22 [K02890]
  rplW (LU290_08890): 50S ribosomal protein L23 [K02892]
  rplX (LU290_08845): 50S ribosomal protein L24 [K02895]
  LU290_01390: 50S ribosomal protein L25/general stress protein Ctc [K02897]
  rpmA (LU290_06780): 50S ribosomal protein L27 [K02899]
  rpmB (LU290_05575): 50S ribosomal protein L28 [K02902]
  rpmC (LU290_08860): 50S ribosomal protein L29 [K02904]
  rpmD (LU290_08810): 50S ribosomal protein L30 [K02907]
  LU290_10040: type
  rpmF (LU290_08750): 50S ribosomal protein L32 [K02911]
  rpmG (LU290_05580): 50S ribosomal protein L33 [K02913]
  rpmH (LU290_10625): 50S ribosomal protein L34 [K02914]
  rpmI (LU290_10070): 50S ribosomal protein L35 [K02916]
  ykgO (LU290_00510): type [K02919]
  rpmJ (LU290_08795): 50S ribosomal protein L36 [K02919]
